Pathway: Pentose phosphate pathway - Streptomyces lividans
KEGG pathway slv00030
Organism: Streptomyces lividans (Prokaryotes > Bacteria > Actinomycetota > Streptomyces)
The steps and any description are KEGG's general ones. This genome's genes are matched to them by orthology.
Class: Metabolism > Carbohydrate metabolism

The pentose phosphate pathway is a process of glucose turnover that produces NADPH as reducing equivalents and pentoses as essential parts of nucleotides. There are two different phases in the pathway. One is irreversible oxidative phase in which glucose-6P is converted to ribulose-5P by oxidative decarboxylation, and NADPH is generated. The other is reversible non-oxidative phase in which phosphorylated sugars are interconverted to generate xylulose-5P, ribulose-5P, and ribose-5P. Phosphoribosyl pyrophosphate (PRPP) formed from ribose-5P is an activated compound used in the biosynthesis of histidine and purine/pyrimidine nucleotides. This pathway map also shows the Entner-Doudoroff pathway where 6-P-gluconate is dehydrated and then cleaved into pyruvate and glyceraldehyde-3P.

[Pentose phosphate pathway (Pentose phosphate cycle) (module M00004, complete in this genome)]
Step 1: beta-D-Glucose 6-phosphate => D-Glucono-1,5-lactone 6-phosphate. beta-D-Glucose 6-phosphate + NADP+ <=> D-Glucono-1,5-lactone 6-phosphate + NADPH + H+ (R02736, EC 1.1.1.363, 1.1.1.49). Catalysed by glucose-6-phosphate 1-dehydrogenase: zwf1 (SLIV_05205), zwf2 (SLIV_28030), SLIV_36255. Alternatively: beta-D-Glucose 6-phosphate + NAD+ <=> D-Glucono-1,5-lactone 6-phosphate + NADH + H+ (R10907, EC 1.1.1.363). Catalysed by glucose-6-phosphate 1-dehydrogenase: zwf1, zwf2, SLIV_36255.
Step 2: D-Glucono-1,5-lactone 6-phosphate => 6-Phospho-D-gluconate. D-Glucono-1,5-lactone 6-phosphate + H2O <=> 6-Phospho-D-gluconate (R02035, EC 3.1.1.31). Catalysed by 6-phosphogluconolactonase: pgl (SLIV_28020); 6-phosphogluconolactonase: SLIV_33940.
Step 3: 6-Phospho-D-gluconate => D-Ribulose 5-phosphate. 6-Phospho-D-gluconate + NADP+ <=> D-Ribulose 5-phosphate + CO2 + NADPH + H+ (R01528, EC 1.1.1.44). Catalysed by 6-phosphogluconate dehydrogenase: SLIV_05220, SLIV_18875, SLIV_33065. Alternatively: 6-Phospho-D-gluconate + NAD+ <=> D-Ribulose 5-phosphate + CO2 + NADH + H+ (R10221, EC 1.1.1.343). Catalysed by 6-phosphogluconate dehydrogenase: SLIV_05220, SLIV_18875, SLIV_33065.
Step 4: D-Ribulose 5-phosphate <=> D-Xylulose 5-phosphate (R01529, EC 5.1.3.1). Catalysed by ribulose-phosphate 3-epimerase: rpe (SLIV_30445).
Step 5: From the product of step 3: D-Ribulose 5-phosphate <=> D-Ribose 5-phosphate. D-Ribose 5-phosphate <=> D-Ribulose 5-phosphate (R01056, EC 5.3.1.6). Catalysed by ribose 5-phosphate isomerase B: rpiB (SLIV_24530), SLIV_31675, SLIV_35050.
Step 6: D-Ribose 5-phosphate + D-Xylulose 5-phosphate <=> Sedoheptulose 7-phosphate + D-Glyceraldehyde 3-phosphate. Sedoheptulose 7-phosphate + D-Glyceraldehyde 3-phosphate <=> D-Ribose 5-phosphate + D-Xylulose 5-phosphate (R01641, EC 2.2.1.1). Catalysed by transketolase: tkt1 (SLIV_05195), tkt2 (SLIV_05940), tkt3 (SLIV_28040).
Step 7: Sedoheptulose 7-phosphate + D-Glyceraldehyde 3-phosphate <=> D-Erythrose 4-phosphate + D-Fructose 6-phosphate (R08575, EC 2.2.1.2). Catalysed by transaldolase: tal1 (SLIV_05200), tal2 (SLIV_28035).
Step 8: D-Erythrose 4-phosphate + D-Xylulose 5-phosphate <=> D-Fructose 6-phosphate + D-Glyceraldehyde 3-phosphate. D-Fructose 6-phosphate + D-Glyceraldehyde 3-phosphate <=> D-Erythrose 4-phosphate + D-Xylulose 5-phosphate (R01067, EC 2.2.1.1). Catalysed by transketolase: tkt1, tkt2, tkt3.
Step 9: D-Fructose 6-phosphate <=> alpha-D-Glucose 6-phosphate. alpha-D-Glucose 6-phosphate <=> D-Fructose 6-phosphate (R13199, EC 5.3.1.9). Catalysed by glucose-6-phosphate isomerase: pgi1 (SLIV_05215), pgi2 (SLIV_28005).
Step 10: alpha-D-Glucose 6-phosphate <=> beta-D-Glucose 6-phosphate (R02739, EC 5.3.1.9). Catalysed by glucose-6-phosphate isomerase: pgi1, pgi2.

[Formaldehyde assimilation, ribulose monophosphate pathway (module M00345, partly present)]
Step 1: D-Ribulose 5-phosphate + Formaldehyde <=> D-arabino-Hex-3-ulose 6-phosphate. Reaction R05338. No gene is listed for this step.
Step 2: D-arabino-Hex-3-ulose 6-phosphate <=> D-Fructose 6-phosphate. Reaction R05339. No gene is listed for this step.
Step 3: D-Fructose 6-phosphate => D-Fructose 1,6-bisphosphate. ATP + D-Fructose 6-phosphate <=> ADP + D-Fructose 1,6-bisphosphate (R00756, EC 2.7.1.11). Catalysed by ATP-dependent phosphofructokinase / diphosphate-dependent phosphofructokinase: pfkA2 (SLIV_11375), pfkA1 (SLIV_27110), pfkA3 (SLIV_31725).
Step 4: D-Fructose 1,6-bisphosphate <=> D-Glyceraldehyde 3-phosphate. D-Fructose 1,6-bisphosphate <=> Glycerone phosphate + D-Glyceraldehyde 3-phosphate (R01068, EC 4.1.2.13). Catalysed by fructose-bisphosphate aldolase, class II: SLIV_09345, fba (SLIV_20045).

[Further reactions]
* 2-Dehydro-3-deoxy-6-phospho-D-gluconate <=> D-Glyceraldehyde 3-phosphate + Pyruvate (R05605, EC 4.1.2.14). Catalysed by 2-dehydro-3-deoxyphosphogluconate aldolase / (4S)-4-hydroxy-2-oxoglutarate aldolase: SLIV_26230, SLIV_33670.
* D-Ribose 5-phosphate <=> 5-Phospho-alpha-D-ribose 1-diphosphate. ATP + D-Ribose 5-phosphate <=> AMP + 5-Phospho-alpha-D-ribose 1-diphosphate (R01049, EC 2.7.6.1). Catalysed by ribose-phosphate pyrophosphokinase: prs (SLIV_22065), SLIV_34020.
* 2-Dehydro-3-deoxy-D-gluconate => 2-Dehydro-3-deoxy-6-phospho-D-gluconate. ATP + 2-Dehydro-3-deoxy-D-gluconate <=> ADP + 2-Dehydro-3-deoxy-6-phospho-D-gluconate (R01541, EC 2.7.1.45). Catalysed by 2-dehydro-3-deoxygluconokinase: SLIV_13450, SLIV_33675.
* D-Xylulose 5-phosphate => D-Glyceraldehyde 3-phosphate. D-Xylulose 5-phosphate + Orthophosphate <=> Acetyl phosphate + D-Glyceraldehyde 3-phosphate + H2O (R01621, EC 4.1.2.9). Catalysed by xylulose-5-phosphate/fructose-6-phosphate phosphoketolase: SLIV_34860.
* D-Fructose 6-phosphate <=> D-Fructose 1,6-bisphosphate. Diphosphate + D-Fructose 6-phosphate <=> Orthophosphate + D-Fructose 1,6-bisphosphate (R00764, EC 2.7.1.90). Catalysed by ATP-dependent phosphofructokinase / diphosphate-dependent phosphofructokinase: pfkA2, pfkA1, pfkA3.
* D-Fructose 1,6-bisphosphate => D-Fructose 6-phosphate. D-Fructose 1,6-bisphosphate + H2O <=> D-Fructose 6-phosphate + Orthophosphate (R00762, EC 3.1.3.11). Catalysed by fructose-1,6-bisphosphatase II: glpX (SLIV_13150).
* alpha-D-Glucose 6-phosphate <=> beta-D-Fructose 6-phosphate (R02740, EC 5.3.1.9). Catalysed by glucose-6-phosphate isomerase: pgi1, pgi2.
* D-Gluconic acid => 6-Phospho-D-gluconate. ATP + D-Gluconic acid <=> ADP + 6-Phospho-D-gluconate (R01737, EC 2.7.1.12). Catalysed by gluconokinase: SLIV_29345.
* D-Glucono-1,5-lactone => D-Gluconic acid. D-Glucono-1,5-lactone + H2O <=> D-Gluconic acid (R01519, EC 3.1.1.17). Catalysed by gluconolactonase: SLIV_35325.
* D-Ribose <=> D-Ribose 5-phosphate. ATP + D-Ribose <=> ADP + D-Ribose 5-phosphate (R01051, EC 2.7.1.15). Catalysed by ribokinase: SLIV_23930.
* alpha-D-Ribose 1-phosphate <=> D-Ribose 5-phosphate (R01057, EC 5.4.2.2). Catalysed by phosphoglucomutase: celB (SLIV_02095).
* 2-Deoxy-D-ribose 5-phosphate <=> D-Glyceraldehyde 3-phosphate. 2-Deoxy-D-ribose 5-phosphate <=> D-Glyceraldehyde 3-phosphate + Acetaldehyde (R01066, EC 4.1.2.4). Catalysed by deoxyribose-phosphate aldolase: SLIV_13805.
* Deoxyribose <=> 2-Deoxy-D-ribose 5-phosphate. 2-Deoxy-D-ribose 5-phosphate + ADP <=> Deoxyribose + ATP (R02750, EC 2.7.1.15). Catalysed by ribokinase: SLIV_23930.

[Compounds on the reference map, across all species]
Pyruvate; D-Glucose; D-Fructose 6-phosphate; D-Ribose 5-phosphate; D-Glyceraldehyde 3-phosphate; 5-Phospho-alpha-D-ribose 1-diphosphate; D-Ribose; 3-Phospho-D-glycerate; D-Glucono-1,5-lactone; D-Ribulose 5-phosphate; 2-Dehydro-3-deoxy-D-gluconate; beta-D-Glucose; D-Xylulose 5-phosphate; D-Gluconic acid; D-Glycerate; D-Erythrose 4-phosphate; 6-Phospho-D-gluconate; D-Fructose 1,6-bisphosphate; D-Glyceraldehyde; alpha-D-Ribose 1-phosphate; 2-Phospho-D-glycerate; alpha-D-Glucose 6-phosphate; 2-Deoxy-D-ribose 1-phosphate; 2-Deoxy-D-ribose 5-phosphate; D-Ribose 1,5-bisphosphate; beta-D-Glucose 6-phosphate; D-Ribulose 1,5-bisphosphate; 6-Phospho-2-dehydro-D-gluconate; D-Glucono-1,5-lactone 6-phosphate; Deoxyribose; Sedoheptulose; 2-Amino-2-deoxy-D-gluconate; 2-Dehydro-3-deoxy-6-phospho-D-gluconate; Sedoheptulose 7-phosphate; D-arabino-Hex-3-ulose 6-phosphate; 2-Keto-D-gluconic acid; D-Glucosaminate-6-phosphate

[Modules complete in this genome]
* Pentose phosphate pathway (Pentose phosphate cycle) (M00004)
* PRPP biosynthesis, ribose-5P => PRPP (M00005)
* Pentose phosphate pathway, oxidative phase, glucose-6P => ribulose-5P (M00006)
* Pentose phosphate pathway, non-oxidative phase, fructose-6P => ribose-5P (M00007)

[Related pathways]
* Glycolysis / Gluconeogenesis; Pentose and glucuronate interconversions; Galactose metabolism; Purine metabolism; Pyrimidine metabolism; Histidine metabolism; Glyoxylate and dicarboxylate metabolism; Vitamin B6 metabolism
